# Citrate Lyase Activation (SMP0645964)

Organism: Porphyromonas uenonis 60-3
Category: Metabolite Pathway / Metabolic
Propagated by homology from SMP0002087

## Description
The citrate lyase activation starts with a 3-dephospho-CoA reacting with ATP and a hydrogen ion through a triphosphoribosyl-dephospho-CoA synthase resulting in a adenine and a 2'-(5'-triphospho-alpha-D-ribosyl)-3'-dephospho-CoA. The latter compound in turn reacts with with a citrate lyase acyl-carrier protein through a apo-citrate lyase phosphoribosyl-dephospho-CoA transferase resulting in the release of a pyrophosphate and a hydrogen ion and a holo citrate lyase acyl-carrier protein.This protein complex can either react with a hydrogen ion and a acetate resulting in the release of a water and an acetyl-holo citrate lyase acyl-carrier protein. The holo acyl-carrier protein creacts with an ATP and an acetate through a citrate lyase synthase resulting in the release of an AMP, a pyrophosphate and an acetyl-holo citrate lyase acyl-ccarrier protein. The holo citrate lyase acyl-carrier protein can also interact with an S-acetyl phosphopantethiene resulting in the release of a 4-phosphopantethiene and an acetyl-holo citrate lyase acyl-carrier protein.

## Genes in the diagram
lon, nnrD, PORUE0001_1686

## Compounds and other labels in the diagram
2'-(5-Triphosphoribosyl)-3'-dephospho-CoA; 4'-phosphopantetheine; [a holo citrate lyase acyl-carrier protein];  [an apo citrate-lyase acyl-carrier protein]; Acetic acid; Adenine; Adenosine monophosphate; Adenosine triphosphate; an acetyl-[holo citrate lyase acyl-carrier protein]; Dephospho-CoA; Hydrogen Ion; Pyrophosphate; S-acetyl phosphopantetheine; Water